Carbohydrate-active enzymes of one genome, by CAZy family (locus or protein name [GenBank protein]).
Glycoside Hydrolases (GH) in 6 proteins; GlycosylTransferases (GT) in 2 proteins; Carbohydrate-Binding Modules (CBM) in 1 proteins

GH13
  ACIR04_02425 (fragment) [XYA51129.1]
  ACIR04_02440 [XYA51132.1]
  ACIR04_02420 (fragment) [XYA51128.1]
GH33
  ACIR04_01275 [XYA51620.1]
GH65
  ACIR04_02445 [XYA51133.1]
GT2
  ACIR04_01220 [XYA51611.1]
  ACIR04_02210 [XYA51089.1]
CBM48+GH13
  ACIR04_02435 [XYA51131.1]

This is Mycoplasmoides gallisepticum str. F.